Secondary metabolism > phenolics
Oryza sativa Kitaake, MapMan bin assignment (PLAZA 5.0)

Identifier: 9.2
Parent bin: Secondary metabolism
Child terms with annotated genes: Secondary metabolism > phenolics > p-coumaroyl-CoA biosynthesis (22); Secondary metabolism > phenolics > flavonoid biosynthesis (36); Secondary metabolism > phenolics > coumarin biosynthesis (1)

Secondary metabolism > phenolics > p-coumaroyl-CoA biosynthesis (22):
OsKitaake02g060900, OsKitaake02g080700, OsKitaake02g084000, OsKitaake02g254400, OsKitaake02g254500, OsKitaake02g254600, OsKitaake02g254700, OsKitaake02g296800, OsKitaake03g053200, OsKitaake04g019900, OsKitaake04g197700, OsKitaake04g197900, OsKitaake05g114200, OsKitaake05g168600, OsKitaake06g202800, OsKitaake06g238600, OsKitaake08g082900, OsKitaake08g171400, OsKitaake10g092700, OsKitaake11g089800, OsKitaake11g245500, OsKitaake12g148200

Secondary metabolism > phenolics > flavonoid biosynthesis (36):
- OsKitaake01g170600
- OsKitaake01g253500
- OsKitaake01g294800
- OsKitaake01g327100
- OsKitaake01g360600
- OsKitaake01g430400
- OsKitaake02g163700
- OsKitaake02g346000
- OsKitaake02g384100
- OsKitaake03g019500
- OsKitaake03g117400
- OsKitaake03g392700
- OsKitaake04g236300
- OsKitaake04g268200
- OsKitaake04g287900
- OsKitaake04g296700
- OsKitaake05g101700
- OsKitaake06g064600
- OsKitaake06g116100
- OsKitaake06g116200
- OsKitaake06g116300
- OsKitaake06g116400
- OsKitaake06g116600
- OsKitaake06g116700
- OsKitaake06g213900
- OsKitaake06g221400
- OsKitaake07g033300
- OsKitaake08g193700
- OsKitaake08g194000
- OsKitaake10g053500
- OsKitaake10g054100
- OsKitaake10g071200
- OsKitaake10g119900
- OsKitaake11g008100
- OsKitaake11g152000
- OsKitaake12g011800

Secondary metabolism > phenolics > coumarin biosynthesis (1):
- OsKitaake06g039800
